Organism: Coffea canephora
Source: MapMan bin assignment (PLAZA 5.0)

Sulfate transporter (9):
Cc02_g08490, Cc06_g09490, Cc01_g19130, Cc03_g04180, Cc10_g05870, Cc04_g03500, Cc11_g08520, Cc07_g15540, Cc02_g21760

Molybdate transporter (3):
Cc08_g08230, Cc08_g08220, Cc04_g03750

MapMan bin: Solute transport > carrier-mediated transport > APC superfamily > SulP family
Identifier: 24.2.3.1
Parent bin: Solute transport > carrier-mediated transport > APC superfamily
Child terms with annotated genes: Solute transport > carrier-mediated transport > APC superfamily > SulP family > sulfate transporter (SULTR) (9); Solute transport > carrier-mediated transport > APC superfamily > SulP family > molybdate transporter (MOT) (3)
